A KEGG organism pathway
Organism: Saccharothrix sp. 6-C (Prokaryotes > Bacteria > Actinomycetota > Saccharothrix)
Derived from the reference map by orthology, which does not show that the pathway is active here.
Only part of this genome's gene assignments is listed here.

## Reaction sequence 1 (genes listed for only part of it)
Step 1: D-Glucose 1-phosphate => dTDP-glucose. dTTP + D-Glucose 1-phosphate <=> Diphosphate + dTDP-glucose (R02328, EC 2.7.7.24). Catalysed by glucose-1-phosphate thymidylyltransferase: rfbA (IOD16_34050).
Step 2: dTDP-glucose => dTDP-4-oxo-6-deoxy-D-glucose. dTDP-glucose <=> dTDP-4-oxo-6-deoxy-D-glucose + H2O (R06513, EC 4.2.1.46). Catalysed by dTDP-glucose 4,6-dehydratase: rfbB (IOD16_32260).
Step 3: dTDP-4-oxo-6-deoxy-D-glucose => dTDP-4-dehydro-beta-L-rhamnose. Reaction R06514.
Step 4: dTDP-4-dehydro-beta-L-rhamnose => dTDP-L-rhamnose. dTDP-L-rhamnose + NADP+ <=> dTDP-4-dehydro-beta-L-rhamnose + NADPH + H+ (R02777, EC 1.1.1.133). Catalysed by dTDP-4-dehydrorhamnose reductase: rfbD (IOD16_32255).

## Further reactions
* D-glycero-beta-D-manno-Heptose 7-phosphate => D-glycero-beta-D-manno-Heptose 1,7-bisphosphate. ATP + D-glycero-beta-D-manno-Heptose 7-phosphate <=> ADP + D-glycero-beta-D-manno-Heptose 1,7-bisphosphate (R05646, EC 2.7.1.167). Catalysed by D-beta-D-heptose 7-phosphate kinase / D-beta-D-heptose 1-phosphate adenosyltransferase: rfaE2 (IOD16_09015).
* D-glycero-beta-D-manno-Heptose 1-phosphate => ADP-D-glycero-beta-D-manno-heptose. ATP + D-glycero-beta-D-manno-Heptose 1-phosphate <=> Diphosphate + ADP-D-glycero-beta-D-manno-heptose (R05644, EC 2.7.7.70). Catalysed by D-beta-D-heptose 7-phosphate kinase / D-beta-D-heptose 1-phosphate adenosyltransferase: rfaE2.
* UDP-N-acetyl-alpha-D-glucosamine <=> UDP-N-acetyl-D-mannosamine (R00420, EC 5.1.3.14). Catalysed by UDP-N-acetylglucosamine 2-epimerase (non-hydrolysing): wecB (IOD16_02870), wecB (IOD16_10585).
* N-Acetyl-alpha-D-glucosamine 1-phosphate => UDP-N-acetyl-alpha-D-glucosamine. UTP + N-Acetyl-alpha-D-glucosamine 1-phosphate <=> Diphosphate + UDP-N-acetyl-alpha-D-glucosamine (R00416, EC 2.7.7.23). Catalysed by bifunctional UDP-N-acetylglucosamine pyrophosphorylase / glucosamine-1-phosphate N-acetyltransferase: glmU (IOD16_00555).

The pathway described above: O-Antigen nucleotide sugar biosynthesis - Saccharothrix sp. 6-C
KEGG pathway sacx00541
Class: Metabolism > Glycan biosynthesis and metabolism
